MapMan bin: RNA processing > RNA homeostasis > mRNA deadenylation-dependent decay > mRNA deadenylation > CCR4-NOT complex > component NOT2
Species: Solanum lycopersicum
Database: MapMan bin assignment (MapMan store resource 539)
Identifier: 16.4.3.1.2.4
Parent bin: RNA processing > RNA homeostasis > mRNA deadenylation-dependent decay > mRNA deadenylation > CCR4-NOT complex

Genes assigned to this bin (2):
- LOC101256781 (probable NOT transcription complex subunit VIP2)
- LOC101258724 (probable NOT transcription complex subunit VIP2)
